A KEGG organism pathway
Organism: Altererythrobacter epoxidivorans (Prokaryotes > Bacteria > Alphaproteobacteria > Altererythrobacter)
The steps and any description are KEGG's general ones. This genome's genes are matched to them by orthology.

## Reaction sequence 1
Step 1: L-Aspartate => Iminoaspartate. L-Aspartate + Oxygen <=> Iminoaspartate + Hydrogen peroxide (R00481, EC 1.4.3.16). Catalysed by L-aspartate oxidase: AMC99_02291.
Step 2: Iminoaspartate => Quinolinate. Quinolinate + 2 H2O + Orthophosphate <=> Iminoaspartate + Glycerone phosphate (R04292, EC 2.5.1.72). Catalysed by quinolinate synthase: AMC99_02051.
Step 3: Quinolinate => Nicotinate D-ribonucleotide. Nicotinate D-ribonucleotide + Diphosphate + CO2 <=> Quinolinate + 5-Phospho-alpha-D-ribose 1-diphosphate (R03348, EC 2.4.2.19). Catalysed by nicotinate-nucleotide pyrophosphorylase (carboxylating): AMC99_02474.
Step 4: Nicotinate D-ribonucleotide <=> Deamino-NAD+. ATP + Nicotinate D-ribonucleotide <=> Diphosphate + Deamino-NAD+ (R03005, EC 2.7.7.18). Catalysed by nicotinate-nucleotide adenylyltransferase: AMC99_02588.
Step 5: Deamino-NAD+ => NAD+. ATP + Deamino-NAD+ + L-Glutamine + H2O <=> AMP + Diphosphate + NAD+ + L-Glutamate (R00257, EC 6.3.5.1). Catalysed by NAD+ synthase (glutamine-hydrolysing): AMC99_01593.

## Further reactions
  Succinate semialdehyde => Succinate. Succinate semialdehyde + NAD+ + H2O <=> Succinate + NADH + H+ (R00713, EC 1.2.1.16). Catalysed by succinate-semialdehyde dehydrogenase / glutarate-semialdehyde dehydrogenase: AMC99_00800, AMC99_01933, AMC99_02762.
  Succinate semialdehyde => Succinate. Succinate semialdehyde + NADP+ + H2O <=> Succinate + NADPH + H+ (R00714, EC 1.2.1.16, 1.2.1.79). Catalysed by succinate-semialdehyde dehydrogenase / glutarate-semialdehyde dehydrogenase: AMC99_00800, AMC99_01933, AMC99_02762.
  Nicotinate D-ribonucleotide => Nicotinate D-ribonucleoside. Nicotinate D-ribonucleotide + H2O <=> Nicotinate D-ribonucleoside + Orthophosphate (R03346, EC 3.1.3.5). Catalysed by 5'-nucleotidase: AMC99_02311; 5'/3'-nucleotidase: AMC99_02027.
  Deamino-NAD+ => Nicotinate D-ribonucleotide. Deamino-NAD+ + H2O <=> AMP + Nicotinate D-ribonucleotide (R03004, EC 3.6.1.22, 3.6.1.9). Catalysed by NAD+ diphosphatase: AMC99_01623; nucleoside triphosphate diphosphatase: AMC99_01185.
  NAD+ => Nicotinamide D-ribonucleotide. NAD+ + H2O <=> AMP + Nicotinamide D-ribonucleotide (R00103, EC 3.6.1.22, 3.6.1.9). Catalysed by NAD+ diphosphatase: AMC99_01623; nucleoside triphosphate diphosphatase: AMC99_01185.
  Nicotinamide D-ribonucleotide <=> NAD+. ATP + Nicotinamide D-ribonucleotide <=> Diphosphate + NAD+ (R00137, EC 2.7.7.18). Catalysed by nicotinate-nucleotide adenylyltransferase: AMC99_02588.
  NAD+ => NADP+. ATP + NAD+ <=> ADP + NADP+ (R00104, EC 2.7.1.23). Catalysed by NAD+ kinase: AMC99_00962.
  NAD+ => Nicotinamide. NAD+ + Histone N6-acetyl-L-lysine + H2O <=> Nicotinamide + Histone-L-lysine + O-Acetyl-ADP-ribose + H+ (R10633, EC 2.3.1.286). Catalysed by NAD-dependent protein deacetylase/lipoamidase: AMC99_00234.
  NAD+ => Nicotinamide. NAD+ + Protein N6-acetyl-L-lysine + H2O <=> Nicotinamide + Protein lysine + O-Acetyl-ADP-ribose + H+ (R10634, EC 2.3.1.286). Catalysed by NAD-dependent protein deacetylase/lipoamidase: AMC99_00234.
  NAD+ <=> NADP+. NADPH + NAD+ + H+ <=> NADP+ + NADH + H+ (R13176, EC 7.1.1.1). Catalysed by proton-translocating NAD(P)+ transhydrogenase subunit alpha: AMC99_01747, AMC99_01749; proton-translocating NAD(P)+ transhydrogenase subunit beta: AMC99_01746.
  Nicotinamide D-ribonucleotide => Nicotinate D-ribonucleotide. Nicotinamide D-ribonucleotide + H2O <=> Nicotinate D-ribonucleotide + Ammonia (R02322, EC 3.5.1.42). Catalysed by nicotinamide-nucleotide amidase: AMC99_01194, AMC99_01360.
  Nicotinamide D-ribonucleotide => Nicotinamide-beta-riboside. Nicotinamide D-ribonucleotide + H2O <=> Nicotinamide-beta-riboside + Orthophosphate (R02323, EC 3.1.3.5). Catalysed by 5'-nucleotidase: AMC99_02311; 5'/3'-nucleotidase: AMC99_02027.

The pathway described above: Nicotinate and nicotinamide metabolism - Altererythrobacter epoxidivorans
KEGG pathway aep00760
Class: Metabolism > Metabolism of cofactors and vitamins

## Modules complete in this genome
  NAD biosynthesis, aspartate => quinolinate => NAD (M00115)
